D-alanine biosynthesis in Streptomyces shenzhenensis

Class: Amino-acid biosynthesis. Proteins placed by automatic annotation (unreviewed entries).

Sub-pathway: D-alanine from L-alanine
Step 1 of 1: alanine racemase (EC 5.1.1.1). Genes: alr (CTZ28_02920, A0A3M0IZW1)
  L-alanine = D-alanine [RHEA:20249]
